Organism: Hungatella hathewayi WAL-18680. Proteins placed by automatic annotation (unreviewed entries).

Sub-pathway: 5,6,7,8-tetrahydrofolate from 7,8-dihydrofolate
Step 1 of 1: dihydrofolate reductase (EC 1.5.1.3). Genes: HMPREF9473_03089 (G5IHW6)
  (6S)-5,6,7,8-tetrahydrofolate + NADP(+) = 7,8-dihydrofolate + NADPH + H(+) [RHEA:15009]

Pathway: tetrahydrofolate biosynthesis (cofactor biosynthesis) in Hungatella hathewayi WAL-18680.
